Organism: Vaccinium macrocarpon
Source: MapMan bin assignment (PLAZA 5.0)

Genes assigned to this bin (3):
- vmacro08259
- vmacro02843
- vmacro14678

MapMan bin: RNA biosynthesis > RNA polymerase II-dependent transcription > transcription co-activation > MEDIATOR complex > head module > component MED19
Identifier: 15.3.4.4.1.6
Parent bin: RNA biosynthesis > RNA polymerase II-dependent transcription > transcription co-activation > MEDIATOR complex > head module
